Pathway: Non-homologous end-joining - Candidatus Dehalogenimonas loeffleri
KEGG pathway dlf03450
Organism: Candidatus Dehalogenimonas loeffleri (Prokaryotes > Bacteria > Chloroflexota > Dehalogenimonas)
Derived from the reference map by orthology, which does not show that the pathway is active here.
Only part of this genome's gene assignments is listed here.
Class: Genetic Information Processing > Replication and repair

[Genes]
  ligD (V8247_04640): bifunctional non-homologous end joining protein LigD [K01971; EC 6.5.1.1]
